Streptomyces roseirectus CRXT-G-22
==================================

Carbohydrate-active enzymes of this genome, by CAZy family (locus or protein name [GenBank protein]).
Taxonomy ID: 2768066
Lineage: cellular organisms; Bacteria; Bacillati; Actinomycetota; Actinomycetes; Kitasatosporales; Streptomycetaceae; Streptomyces
Glycoside Hydrolases (GH) in 156 proteins; GlycosylTransferases (GT) in 74 proteins; Polysaccharide Lyases (PL) in 17 proteins; Carbohydrate Esterases (CE) in 27 proteins; Auxiliary Activitys (AA) in 3 proteins; Carbohydrate-Binding Modules (CBM) in 79 proteins

GH1
  IAG44_25940 [QNP72524.1]
  IAG44_27545 [QNP72814.1]
  IAG44_19570 [QNP71415.1]
GH2
  IAG44_36880 [QNP74487.1]
  IAG44_01765 [QNP68320.1]
  IAG44_06630 [QNP69149.1]
  IAG44_08295 [QNP69440.1]
  IAG44_09080 [QNP69583.1]
GH2+CBMnc+GH2
  IAG44_07490 [QNP69295.1]
GH3
  IAG44_37630 [QNP74615.1]
  IAG44_37615 (NagZ) [QNP74612.1]
  IAG44_15945 [QNP75793.1]
  IAG44_19600 [QNP71421.1]
  IAG44_34020 [QNP76043.1]
  IAG44_34545 [QNP76051.1]
  IAG44_15645 [QNP70724.1]
  IAG44_13155 [QNP75734.1]
  IAG44_00220 [QNP68057.1]
  IAG44_03030 [QNP68546.1]
GH3+CBM6
  IAG44_10740 [QNP69878.1]
GH4
  IAG44_06600 [QNP69143.1]
GH5
  IAG44_37620 [QNP74613.1]
  IAG44_37005 [QNP74509.1]
  IAG44_39250 [QNP74875.1]
GH5+CBM2
  IAG44_23080 [QNP72012.1]
  IAG44_36480 [QNP74420.1]
GH5+CBM46
  IAG44_41830 [QNP75306.1]
GH6
  IAG44_20055 [QNP75865.1]
  IAG44_12095 [QNP70119.1]
  IAG44_00700 [QNP68131.1]
GH10
  IAG44_33740 [QNP73935.1]
  IAG44_03120 [QNP68560.1]
GH10+CBM13
  IAG44_00230 [QNP68059.1]
GH10+CBM2
  IAG44_15635 [QNP70722.1]
GH11
  IAG44_23690 [QNP75922.1]
GH12
  IAG44_42010 [QNP75339.1]
  IAG44_10705 [QNP69872.1]
GH12+CBM2
  IAG44_42265 [QNP75382.1]
GH13
  IAG44_11940 (TreS) [QNP70091.1]
  IAG44_11935 [QNP70090.1]
  IAG44_29005 [QNP73073.1]
  IAG44_08670 (TreY) [QNP69508.1]
GH13+CBM20
  IAG44_29010 [QNP73074.1]
GH13+CBM41+CBM41+CBM48+GH13
  IAG44_29015 (PulA) [QNP73075.1]
GH15
  IAG44_31265 [QNP73492.1]
  IAG44_31545 [QNP76009.1]
GH16
  IAG44_00250 [QNP68063.1]
GH16+CBM6
  IAG44_06685 [QNP69158.1]
GH18
  IAG44_12395 [QNP70170.1]
GH20
  IAG44_15020 [QNP75772.1]
GH23
  IAG44_20335 [QNP71543.1]
  IAG44_22060 [QNP75899.1]
GH26
  IAG44_16515 [QNP70877.1]
GH27+CBM13
  IAG44_41285 [QNP75212.1]
GH28
  IAG44_08425 [QNP69462.1]
GH29
  IAG44_06590 [QNP69141.1]
GH30
  IAG44_41960 [QNP76205.1]
  IAG44_25755 [QNP72491.1]
GH30+CBM13
  IAG44_02175 [QNP68393.1]
GH31
  IAG44_25230 (YicI) [QNP72397.1]
  IAG44_33590 [QNP73912.1]
  IAG44_10695 [QNP69870.1]
GH32+CBM38+CBM38+GH32
  IAG44_38520 [QNP74769.1]
GH35
  IAG44_12660 [QNP70216.1]
  IAG44_12665 [QNP70217.1]
  IAG44_06995 [QNP69213.1]
GH36
  IAG44_41835 [QNP75307.1]
  IAG44_04305 [QNP68757.1]
  IAG44_06155 [QNP69065.1]
GH38
  IAG44_37770 [QNP74636.1]
  IAG44_37655 [QNP74619.1]
  IAG44_06595 [QNP69142.1]
GH39
  IAG44_09165 [QNP69597.1]
GH39+CBM35+CBM35+CBM35
  IAG44_41100 [QNP75180.1]
  IAG44_05355 [QNP68930.1]
  IAG44_04330 [QNP68762.1]
GH42
  IAG44_35680 [QNP74272.1]
  IAG44_41840 [QNP75308.1]
  IAG44_09155 [QNP69595.1]
  IAG44_02170 [QNP68392.1]
  IAG44_10715 [QNP69874.1]
  IAG44_04490 [QNP68792.1]
GH43
  IAG44_28085 [QNP72909.1]
  IAG44_42245 [QNP76208.1]
  IAG44_28065 [QNP72905.1]
GH43+CBM13
  IAG44_08145 (fragment) [QNP69410.1]
  IAG44_08390 [QNP69455.1]
GH43+CBM42
  IAG44_35715 [QNP74279.1]
  IAG44_35350 [QNP74213.1]
  IAG44_08140 [QNP69409.1]
GH43+CBM91
  IAG44_03115 [QNP75549.1]
  IAG44_30975 [QNP73436.1]
  IAG44_03645 [QNP75562.1]
  IAG44_08470 [QNP69471.1]
GH43+GH43
  IAG44_02225 [QNP68403.1]
GH51
  IAG44_28070 [QNP72906.1]
  IAG44_42450 [QNP75415.1]
  IAG44_32605 [QNP73735.1]
GH53
  IAG44_39265 [QNP74878.1]
GH62
  IAG44_00235 [QNP68060.1]
GH63
  IAG44_41125 [QNP75184.1]
GH67
  IAG44_09150 [QNP69594.1]
GH73
  IAG44_27795 [QNP72860.1]
GH74
  IAG44_10720 [QNP75691.1]
  IAG44_00245 [QNP68062.1]
GH74+CBM2
  IAG44_07180 [QNP69242.1]
GH75
  IAG44_03210 [QNP68578.1]
GH77
  IAG44_26885 (MalQ) [QNP72693.1]
GH78
  IAG44_41340 [QNP75222.1]
  IAG44_03485 [QNP68625.1]
GH84
  IAG44_37670 [QNP74622.1]
  IAG44_04630 [QNP68816.1]
GH85
  IAG44_04625 [QNP68815.1]
GH93+CBM13
  IAG44_35685 [QNP74273.1]
GH95
  IAG44_10710 [QNP69873.1]
GH95+CBM13
  IAG44_38430 [QNP74752.1]
GH114
  IAG44_29275 [QNP73125.1]
GH115
  IAG44_42195 [QNP76207.1]
GH146
  IAG44_02300 [QNP68418.1]
  IAG44_05570 [QNP68970.1]
GH154
  IAG44_08375 [QNP69452.1]
GH176
  IAG44_27650 [QNP72834.1]
  IAG44_10120 [QNP75682.1]
GH178
  IAG44_28540 [QNP72993.1]
GH183
  IAG44_19520 [QNP71405.1]
GH184
  IAG44_13670 [QNP70391.1]
  IAG44_38455 [QNP74757.1]
GHnc
  IAG44_31395 [QNP73516.1]
  IAG44_28500 [QNP72985.1]
  IAG44_16485 [QNP70873.1]
  IAG44_42160 [QNP75364.1]
  IAG44_14170 [QNP70475.1]
  IAG44_26525 [QNP72633.1]
  IAG44_13440 [QNP70351.1]
  IAG44_19300 [QNP75850.1]
  IAG44_30225 [QNP73300.1]
  IAG44_00865 (fragment) [QNP68158.1]
  IAG44_03420 [QNP68615.1]
GHnc+CBM50
  IAG44_35020 [QNP74156.1]
  IAG44_31640 [QNP73557.1]
  IAG44_24500 [QNP72264.1]
  IAG44_31645 [QNP73558.1]
GT1
  IAG44_35960 [QNP74325.1]
  IAG44_15965 [QNP70783.1]
  IAG44_05775 [QNP75602.1]
  IAG44_40130 [QNP75015.1]
  IAG44_37020 [QNP76097.1]
  IAG44_03180 [QNP68572.1]
  IAG44_09715 [QNP69692.1]
GT2
  IAG44_00460 [QNP75501.1]
  IAG44_25140 [QNP72381.1]
  IAG44_27190 [QNP72748.1]
  IAG44_32905 [QNP73787.1]
  IAG44_26705 [QNP75955.1]
  IAG44_19590 [QNP71419.1]
  IAG44_33425 [QNP73885.1]
  IAG44_14440 [QNP70520.1]
  IAG44_27200 [QNP72750.1]
  IAG44_12105 [QNP75715.1]
  IAG44_14960 [QNP70608.1]
  IAG44_36340 [QNP74395.1]
  IAG44_24840 [QNP72329.1]
  IAG44_18370 [QNP71209.1]
  IAG44_27185 [QNP72747.1]
  IAG44_27900 [QNP72876.1]
  IAG44_25145 [QNP72382.1]
  IAG44_16090 [QNP75796.1]
  IAG44_27195 [QNP72749.1]
  IAG44_14430 [QNP70518.1]
  IAG44_05040 [QNP75589.1]
  IAG44_25150 [QNP72383.1]
  IAG44_21335 [QNP71718.1]
  IAG44_00805 [QNP68150.1]
GT4
  IAG44_28530 [QNP72991.1]
  IAG44_26565 [QNP72639.1]
  IAG44_34795 [QNP76057.1]
  IAG44_33480 [QNP73896.1]
  IAG44_29520 [QNP73171.1]
  IAG44_22450 (MshA) [QNP71899.1]
  IAG44_35035 (GlgA) [QNP74159.1]
  IAG44_36335 [QNP74394.1]
  IAG44_32990 [QNP73803.1]
  IAG44_26540 [QNP72635.1]
  IAG44_00770 [QNP75512.1]
  IAG44_31535 [QNP73540.1]
  IAG44_26955 [QNP75960.1]
  IAG44_13460 [QNP70355.1]
  IAG44_01935 [QNP68351.1]
  IAG44_04980 [QNP68868.1]
  IAG44_06830 [QNP69184.1]
  IAG44_00730 [QNP68136.1]
GT20
  IAG44_22715 [QNP71948.1]
GT28
  IAG44_29780 (MurG) [QNP73217.1]
GT35
  IAG44_11925 (GlgP) [QNP70089.1]
GT39
  IAG44_24080 [QNP72188.1]
GT51
  IAG44_14075 [QNP70458.1]
  IAG44_25635 [QNP72470.1]
  IAG44_18165 [QNP71173.1]
  IAG44_18835 [QNP75842.1]
  IAG44_20815 [QNP71629.1]
  IAG44_28310 [QNP75975.1]
GT81
  IAG44_22720 [QNP71949.1]
GT87
  IAG44_04420 [QNP68779.1]
GT87+GT87
  IAG44_28470 [QNP72979.1]
GT119
  IAG44_29775 (FtsW) [QNP73216.1]
  IAG44_27130 (RodA) [QNP72736.1]
  IAG44_19950 [QNP71479.1]
  IAG44_12755 [QNP70231.1]
GT121
  IAG44_26555 [QNP72637.1]
GTnc
  IAG44_16095 [QNP70807.1]
  IAG44_06235 [QNP75614.1]
  IAG44_31670 [QNP73563.1]
  IAG44_24900 [QNP72340.1]
  IAG44_17575 [QNP71066.1]
  IAG44_31755 [QNP73579.1]
PL1
  IAG44_30995 [QNP73440.1]
  IAG44_30960 [QNP73433.1]
  IAG44_19435 [QNP71391.1]
PL1+CE8
  IAG44_22265 [QNP71867.1]
  IAG44_30980 [QNP73437.1]
PL3
  IAG44_05420 [QNP68942.1]
PL4
  IAG44_31020 [QNP73445.1]
  IAG44_08385 [QNP69454.1]
PL9
  IAG44_31010 [QNP73443.1]
  IAG44_31015 (fragment) [QNP73444.1]
PL11
  IAG44_39270 [QNP76147.1]
PL12
  IAG44_00755 [QNP68141.1]
PL26
  IAG44_32930 [QNP73792.1]
PL42
  IAG44_36605 [QNP74441.1]
CE1
  IAG44_01770 [QNP68321.1]
CE1+CBM2
  IAG44_05410 [QNP68941.1]
CE2
  IAG44_00310 [QNP75493.1]
  IAG44_18855 [QNP71291.1]
CE4
  IAG44_23685 [QNP72119.1]
  IAG44_35190 [QNP74186.1]
  IAG44_18800 [QNP75841.1]
  IAG44_04085 [QNP68718.1]
CE4+GT2
  IAG44_25270 [QNP72404.1]
CE7
  IAG44_09185 [QNP69599.1]
  IAG44_04385 [QNP68773.1]
CE8
  IAG44_31005 [QNP73442.1]
  IAG44_31000 [QNP73441.1]
CE9
  IAG44_22690 (NagA) [QNP71943.1]
CE12
  IAG44_39260 [QNP74877.1]
  IAG44_30990 [QNP73439.1]
  IAG44_39255 [QNP74876.1]
  IAG44_08380 [QNP69453.1]
CE14
  IAG44_13735 (MshB) [QNP70401.1]
  IAG44_38220 [QNP74717.1]
  IAG44_14485 (McA) (fragment) [QNP75760.1]
CEnc
  IAG44_04655 [QNP68820.1]
CEnc+CBM13
  IAG44_38425 [QNP74751.1]
  IAG44_00295 [QNP68071.1]
AA10
  IAG44_00520 [QNP75505.1]
  IAG44_08760 [QNP69524.1]
AA10+CBM2
  IAG44_09195 [QNP75671.1]
CBM2
  IAG44_40870 [QNP75140.1]
  IAG44_08250 [QNP69431.1]
CBM2+GH48
  IAG44_07175 [QNP69241.1]
CBM2+GH6
  IAG44_07170 [QNP69240.1]
CBM4+GH9
  IAG44_36885 [QNP74488.1]
CBM6
  IAG44_07080 [QNP75630.1]
CBM6+CBM13
  IAG44_38440 [QNP74754.1]
  IAG44_01760 [QNP68319.1]
CBM13
  IAG44_39315 [QNP74884.1]
  IAG44_36940 [QNP74498.1]
  IAG44_18840 (fragment) [QNP71288.1]
  IAG44_38435 [QNP74753.1]
  IAG44_12710 [QNP70224.1]
  IAG44_41315 [QNP75217.1]
  IAG44_01930 [QNP68350.1]
CBM13+CEnc
  IAG44_00225 [QNP68058.1]
CBM13+GH141
  IAG44_01730 [QNP75527.1]
CBM13+GH29
  IAG44_41570 [QNP75261.1]
  IAG44_41930 [QNP75325.1]
CBM13+GH62
  IAG44_30650 [QNP73376.1]
CBM13+GH74
  IAG44_19145 [QNP71339.1]
CBM32
  IAG44_37700 [QNP74626.1]
CBM32+PL7+GHnc+CBM32+PL6
  IAG44_40755 [QNP75122.1]
CBM35
  IAG44_22680 [QNP71941.1]
CBM35+PL9
  IAG44_19055 [QNP75848.1]
CBM42
  IAG44_30700 [QNP73386.1]
CBM48+GH13
  IAG44_11950 (GlgB) [QNP70093.1]
  IAG44_11845 (GlgX) [QNP70074.1]
  IAG44_08665 (GlgX) [QNP69507.1]
  IAG44_08690 (TreZ) [QNP69511.1]
CBM50
  IAG44_12245 [QNP70145.1]
  IAG44_24495 [QNP72263.1]
CBM61+GH53
  IAG44_04485 [QNP68791.1]
CBM63
  IAG44_23365 [QNP72064.1]
CBM108+CBM108
  IAG44_08420 [QNP69461.1]
CBMnc
  IAG44_35535 [QNP74247.1]
  IAG44_36900 [QNP76094.1]
  IAG44_36865 [QNP74485.1]
  IAG44_34015 [QNP73983.1]